Tetrahydrofolate interconversion in Ancylomarina salipaludis

Class: One-carbon metabolism. Proteins placed by automatic annotation (unreviewed entries).

Member: glycine hydroxymethyltransferase (EC 2.1.2.1). Genes: glyA (EO244_01060, A0A4V1N0J6)
  (6R)-5,10-methylene-5,6,7,8-tetrahydrofolate + glycine + H2O = (6S)-5,6,7,8-tetrahydrofolate + L-serine [RHEA:15481]
Member: methylenetetrahydrofolate reductase (NADH) (EC 1.5.1.54); methylenetetrahydrofolate reductase [NAD(P)H] (EC 1.5.1.20). Genes: metF (EO244_02655, A0A4Q1JNU9)
  (6S)-5-methyl-5,6,7,8-tetrahydrofolate + NAD(+) = (6R)-5,10-methylene-5,6,7,8-tetrahydrofolate + NADH + H(+) [RHEA:19821]
Member: methylenetetrahydrofolate dehydrogenase (NADP(+)) (EC 1.5.1.5); methenyltetrahydrofolate cyclohydrolase (EC 3.5.4.9). Genes: folD (EO244_10090, A0A4Q1JKN4)
  (6R)-5,10-methylene-5,6,7,8-tetrahydrofolate + NADP(+) = (6R)-5,10-methenyltetrahydrofolate + NADPH [RHEA:22812]
  (6R)-5,10-methenyltetrahydrofolate + H2O = (6R)-10-formyltetrahydrofolate + H(+) [RHEA:23700]
